AGORA2 Lactobacillus mucosae LM1: Exchange/demand reaction
Organism: Lactobacillus mucosae LM1
128 reactions and 104 genes.
Reactions are grouped by the subsystem they have in other AGORA2 strains.

reaction | equation | compartment | EC | gene rule | PMID
Demand for ATP, Cytosolic | ATP + H2O -> ADP + H+ + phosphate | cytoplasm | - | - | -
DNA replication | -> DNA replication | cytoplasm | - | g.24465.CDS.1003 and g.24465.CDS.792 and g.24465.CDS.283 and g.24465.CDS.1889 and g.24465.CDS.1852 and g.24465.CDS.1185 and g.24465.CDS.347 and (g.24465.CDS.820 or g.24465.CDS.727) and g.24465.CDS.1566 and g.24465.CDS.551 and unknown genes and g.24465.CDS.469 and unknown gene and g.24465.CDS.1633 and unknown gene and g.24465.CDS.1600 and (g.24465.CDS.1529 or g.24465.CDS.508) and g.24465.CDS.1457 and g.24465.CDS.1761 and g.24465.CDS.99 and (g.24465.CDS.332 or g.24465.CDS.1127) | -
Protein biosynthesis | -> Protein biosynthesis | cytoplasm | - | g.24465.CDS.888 and g.24465.CDS.1442 and g.24465.CDS.891 and g.24465.CDS.1609 and g.24465.CDS.1211 and g.24465.CDS.609 and g.24465.CDS.1009 and (g.24465.CDS.595 or g.24465.CDS.402) and g.24465.CDS.104 and g.24465.CDS.1714 and g.24465.CDS.516 and g.24465.CDS.908 and g.24465.CDS.1752 and g.24465.CDS.1817 and g.24465.CDS.634 and g.24465.CDS.563 and g.24465.CDS.89 and unknown gene and g.24465.CDS.627 and g.24465.CDS.1957 and g.24465.CDS.1986 and g.24465.CDS.1407 and g.24465.CDS.1936 and unknown genes and g.24465.CDS.901 and g.24465.CDS.302 and g.24465.CDS.1910 and g.24465.CDS.998 and g.24465.CDS.1833 and unknown gene and g.24465.CDS.1723 and g.24465.CDS.1597 and g.24465.CDS.1249 and g.24465.CDS.782 and g.24465.CDS.1579 and g.24465.CDS.498 and g.24465.CDS.1299 and g.24465.CDS.1461 and g.24465.CDS.380 and g.24465.CDS.1252 and g.24465.CDS.1656 and g.24465.CDS.1397 and g.24465.CDS.907 and g.24465.CDS.1421 and g.24465.CDS.500 and g.24465.CDS.1821 and g.24465.CDS.1812 and g.24465.CDS.1779 and g.24465.CDS.1496 and g.24465.CDS.365 and g.24465.CDS.1291 and g.24465.CDS.245 and g.24465.CDS.1906 and g.24465.CDS.27 and g.24465.CDS.1689 and g.24465.CDS.1039 and g.24465.CDS.1476 and g.24465.CDS.1726 and g.24465.CDS.1318 and g.24465.CDS.1334 and g.24465.CDS.1456 and g.24465.CDS.1625 and g.24465.CDS.1433 and g.24465.CDS.1788 and unknown gene and g.24465.CDS.1657 and g.24465.CDS.6 and g.24465.CDS.665 and unknown gene and g.24465.CDS.1671 and g.24465.CDS.1276 and g.24465.CDS.1108 and g.24465.CDS.1348 and g.24465.CDS.1141 and g.24465.CDS.427 and g.24465.CDS.1642 | -
RNA transcription | -> RNA transcription | cytoplasm | - | g.24465.CDS.407 and g.24465.CDS.1570 and g.24465.CDS.1115 and g.24465.CDS.137 and unknown gene and g.24465.CDS.1516 and g.24465.CDS.1865 and unknown gene and g.24465.CDS.24 and g.24465.CDS.593 and g.24465.CDS.1221 and g.24465.CDS.1172 and g.24465.CDS.535 | -
Boundary reactions, cytoplasm, leaves the system: 4-Hydroxy-benzyl alcohol; 5-Methylthio-D-ribose; Sodium; L-homocysteine; teichuronic acid (GlcA + GalNac, 45 repeating unit).
Boundary reactions, cytoplasm, both ways: 4,5-dihydroxy-2,3-pentanedione; Produced biomass; Peptidoglycan polymer (n-1 subunits).
Boundary reactions, extracellular, both ways: meso-2,6-Diaminoheptanedioate; 2-Demethylmenaquinone 8; 3-methyl-2-oxopentanoate; 4-Amino-5-hydroxymethyl-2-methylpyrimidine; 7-Aminoclonazepam; chenodeoxycholate; Acetate; Acetaldehyde; N-acetyl-D-glucosamine; D-alanine; L-alanine; 7-Amino Nitrozepam; Arbutin; L-arginine; L-asparagine; Biotin; calcium(2+); Cadmium; cellobiose; L-cysteinylglycine; Chloramphenicol; Choline; Cholate; Choline sulfate; Chloride; Carbon dioxide; Co2+; L-Carnitine; cytosine; Cu2+; Clonazepam; Dextrin; glycochenodeoxycholate; Diacetyl; 2-deoxy-D-ribose; Ethanol; Fe3+; Folate; D-Fructose; D-Galactose; galactitol; D-Glucosamine; glycocholate; D-glucose; D-gluconate; L-glutamate; Glycine; Glycerol; Guanosine; Reduced glutathione; Guanine; proton; Water; Hg2+; L-histidine; Hypoxanthine; L-isoleucine; potassium; D-lactate; L-lactate; Lactulose; L-leucine; L-lysine; Maltose; D-Mannose; mannotriose (beta-1,4); D-Methionine; L-methionine; L-Methionine Sulfoxide; magnesium; Mn2+; D-Mannitol; Menaquinone 8; Sodium; Nicotinate; Nitrosochloramphenicol; Ammonium; Nitrazepam, Benzalin, Neozepam; O2; Ornithine; Lead; L-phenylalanine; Protoheme; hydrogenphosphate; (R)-Pantothenate; L-proline; Putrescine; Pyridoxamine; Pyridoxal; Pyridoxine; Ubiquinone-8; D-ribose; Riboflavin; Salicin; D-glucitol; D-serine; L-serine; Siroheme; sulfate; Spermidine; Stachyose; Succinate; Sucrose; Taurine; taurocholate; taurochenodeoxycholate; Thiamin; Thymidine; Trehalose; L-tryptophan; L-tyrosine; uracil; L-valine; Xanthine; aldehydo-D-xylose; Zinc.

Genes: g.24465.CDS.1003, g.24465.CDS.792, g.24465.CDS.283, g.24465.CDS.1889, g.24465.CDS.1852, g.24465.CDS.1185, g.24465.CDS.347, g.24465.CDS.820, g.24465.CDS.727, g.24465.CDS.1566, g.24465.CDS.551, g.24465.CDS.469, g.24465.CDS.1633, g.24465.CDS.1600, g.24465.CDS.1529, g.24465.CDS.508, g.24465.CDS.1457, g.24465.CDS.1761, g.24465.CDS.99, g.24465.CDS.332, g.24465.CDS.1127, g.24465.CDS.888, g.24465.CDS.1442, g.24465.CDS.891, g.24465.CDS.1609, g.24465.CDS.1211, g.24465.CDS.609, g.24465.CDS.1009, g.24465.CDS.595, g.24465.CDS.402, g.24465.CDS.104, g.24465.CDS.1714, g.24465.CDS.516, g.24465.CDS.908, g.24465.CDS.1752, g.24465.CDS.1817, g.24465.CDS.634, g.24465.CDS.563, g.24465.CDS.89, g.24465.CDS.627, g.24465.CDS.1957, g.24465.CDS.1986, g.24465.CDS.1407, g.24465.CDS.1936, g.24465.CDS.901, g.24465.CDS.302, g.24465.CDS.1910, g.24465.CDS.998, g.24465.CDS.1833, g.24465.CDS.1723, g.24465.CDS.1597, g.24465.CDS.1249, g.24465.CDS.782, g.24465.CDS.1579, g.24465.CDS.498, g.24465.CDS.1299, g.24465.CDS.1461, g.24465.CDS.380, g.24465.CDS.1252, g.24465.CDS.1656, g.24465.CDS.1397, g.24465.CDS.907, g.24465.CDS.1421, g.24465.CDS.500, g.24465.CDS.1821, g.24465.CDS.1812, g.24465.CDS.1779, g.24465.CDS.1496, g.24465.CDS.365, g.24465.CDS.1291, g.24465.CDS.245, g.24465.CDS.1906, g.24465.CDS.27, g.24465.CDS.1689, g.24465.CDS.1039, g.24465.CDS.1476, g.24465.CDS.1726, g.24465.CDS.1318, g.24465.CDS.1334, g.24465.CDS.1456, g.24465.CDS.1625, g.24465.CDS.1433, g.24465.CDS.1788, g.24465.CDS.1657, g.24465.CDS.6, g.24465.CDS.665, g.24465.CDS.1671, g.24465.CDS.1276, g.24465.CDS.1108, g.24465.CDS.1348, g.24465.CDS.1141, g.24465.CDS.427, g.24465.CDS.1642, g.24465.CDS.407, g.24465.CDS.1570, g.24465.CDS.1115, g.24465.CDS.137, g.24465.CDS.1516, g.24465.CDS.1865, g.24465.CDS.24, g.24465.CDS.593, g.24465.CDS.1221, g.24465.CDS.1172, g.24465.CDS.535